Organism: Chenopodium quinoa
Source: MapMan bin assignment (MapMan store resource 546)

Genes assigned to this bin (2):
- aur62009125-ra
- aur62039130-ra

MapMan bin: Phytohormone action > strigolactone > biosynthesis > monooxygenase (MAX1)
Identifier: 11.9.1.4
Parent bin: Phytohormone action > strigolactone > biosynthesis
